Pathway: Ubiquinone and other terpenoid-quinone biosynthesis - Citrobacter braakii
KEGG pathway cbra00130
Organism: Citrobacter braakii (Prokaryotes > Bacteria > Enterobacteria > Citrobacter)
Projected from a reference pathway through KEGG orthologs, so not all of it need apply to this organism.
Class: Metabolism > Metabolism of cofactors and vitamins

## Menaquinone biosynthesis, chorismate (+ polyprenyl-PP) => menaquinol (module M00116, complete in this genome)
Step 1: Chorismate <=> Isochorismate (R01717, EC 5.4.4.2). Catalysed by isochorismate synthase: A6J81_10130; menaquinone-specific isochorismate synthase: A6J81_24870.
Step 2: Isochorismate => 2-Succinyl-5-enolpyruvyl-6-hydroxy-3-cyclohexene-1-carboxylate. Isochorismate + 2-Oxoglutarate <=> 2-Succinyl-5-enolpyruvyl-6-hydroxy-3-cyclohexene-1-carboxylate + CO2 (R08165, EC 2.2.1.9). Catalysed by 2-succinyl-5-enolpyruvyl-6-hydroxy-3-cyclohexene-1-carboxylate synthase: A6J81_24875.
Step 3: 2-Succinyl-5-enolpyruvyl-6-hydroxy-3-cyclohexene-1-carboxylate => (1R,6R)-6-Hydroxy-2-succinylcyclohexa-2,4-diene-1-carboxylate. 2-Succinyl-5-enolpyruvyl-6-hydroxy-3-cyclohexene-1-carboxylate <=> (1R,6R)-6-Hydroxy-2-succinylcyclohexa-2,4-diene-1-carboxylate + Pyruvate (R08166, EC 4.2.99.20). Catalysed by 2-succinyl-6-hydroxy-2,4-cyclohexadiene-1-carboxylate synthase: A6J81_24880.
Step 4: (1R,6R)-6-Hydroxy-2-succinylcyclohexa-2,4-diene-1-carboxylate => 2-Succinylbenzoate. 2-Succinylbenzoate + H2O <=> (1R,6R)-6-Hydroxy-2-succinylcyclohexa-2,4-diene-1-carboxylate (R04031, EC 4.2.1.113). Catalysed by o-succinylbenzoate synthase: A6J81_24890.
Step 5: 2-Succinylbenzoate => 2-Succinylbenzoyl-CoA. ATP + 2-Succinylbenzoate + CoA <=> AMP + Diphosphate + 2-Succinylbenzoyl-CoA (R04030, EC 6.2.1.26). Catalysed by o-succinylbenzoate---CoA ligase: A6J81_24895.
Step 6: 2-Succinylbenzoyl-CoA <=> 1,4-Dihydroxy-2-naphthoyl-CoA. 2-Succinylbenzoyl-CoA <=> 1,4-Dihydroxy-2-naphthoyl-CoA + H2O (R07263, EC 4.1.3.36). Catalysed by naphthoate synthase: A6J81_24885.
Step 7: 1,4-Dihydroxy-2-naphthoyl-CoA => 1,4-Dihydroxy-2-naphthoate. 1,4-Dihydroxy-2-naphthoyl-CoA + H2O <=> 1,4-Dihydroxy-2-naphthoate + CoA (R07262, EC 3.1.2.28). Catalysed by 1,4-dihydroxy-2-naphthoyl-CoA hydrolase: A6J81_03005.
Step 8: 1,4-Dihydroxy-2-naphthoate + all-trans-Polyprenyl diphosphate => Demethylmenaquinol. all-trans-Polyprenyl diphosphate + 1,4-Dihydroxy-2-naphthoate <=> Demethylmenaquinol + Diphosphate + CO2 (R10757, EC 2.5.1.74). Catalysed by 1,4-dihydroxy-2-naphthoate polyprenyltransferase: A6J81_16070.
Step 9: Demethylmenaquinol => Menaquinol. Demethylmenaquinol + S-Adenosyl-L-methionine <=> Menaquinol + S-Adenosyl-L-homocysteine (R09736, EC 2.1.1.163). Catalysed by demethylmenaquinone methyltransferase / 2-methoxy-6-polyprenyl-1,4-benzoquinol methylase: A6J81_16640.

## Ubiquinone biosynthesis, prokaryotes, chorismate (+ polyprenyl-PP) => ubiquinol (module M00117, complete in this genome)
Step 1: Chorismate <=> 4-Hydroxybenzoate. 4-Hydroxybenzoate + Pyruvate <=> Chorismate (R01302, EC 4.1.3.40). Catalysed by chorismate lyase: A6J81_15400.
Step 2: 4-Hydroxybenzoate + all-trans-Polyprenyl diphosphate => 4-Hydroxy-3-polyprenylbenzoate. all-trans-Polyprenyl diphosphate + 4-Hydroxybenzoate <=> 4-Hydroxy-3-polyprenylbenzoate + Diphosphate (R05000, EC 2.5.1.39). Catalysed by 4-hydroxybenzoate polyprenyltransferase: ubiA (A6J81_15395).
Step 3: 4-Hydroxy-3-polyprenylbenzoate => 2-Polyprenylphenol. 2-Polyprenylphenol + CO2 <=> 4-Hydroxy-3-polyprenylbenzoate (R04985, EC 4.1.1.98). Catalysed by 4-hydroxy-3-polyprenylbenzoate decarboxylase: A6J81_16600; flavin prenyltransferase: A6J81_22290, A6J81_24665.
Step 4: 2-Polyprenylphenol => 2-Polyprenyl-6-hydroxyphenol. 2-Polyprenylphenol + NADPH + H+ + Oxygen <=> 2-Polyprenyl-6-hydroxyphenol + NADP+ + H2O (R08768, EC 1.14.13.240). Catalysed by 2-polyprenylphenol 6-hydroxylase: A6J81_21545.
Step 5: 2-Polyprenyl-6-hydroxyphenol => 2-Polyprenyl-6-methoxyphenol. 2-Polyprenyl-6-hydroxyphenol + S-Adenosyl-L-methionine <=> 2-Polyprenyl-6-methoxyphenol + S-Adenosyl-L-homocysteine (R08769, EC 2.1.1.222). Catalysed by 2-polyprenyl-6-hydroxyphenyl methylase / 3-demethylubiquinone-9 3-methyltransferase: A6J81_25000.
Step 6: 2-Polyprenyl-6-methoxyphenol => 2-Methoxy-6-all-trans-polyprenyl-1,4-benzoquinol. 2-Polyprenyl-6-methoxyphenol + Oxygen <=> 2-Methoxy-6-all-trans-polyprenyl-1,4-benzoquinol + H2O (R12658, EC 1.14.13.-). Catalysed by 2-octaprenyl-6-methoxyphenol hydroxylase: A6J81_21540.
Step 7: 2-Methoxy-6-all-trans-polyprenyl-1,4-benzoquinol => 5-Methoxy-2-methyl-3-(all-trans-polyprenyl)benzene-1,4-diol. S-Adenosyl-L-methionine + 2-Methoxy-6-all-trans-polyprenyl-1,4-benzoquinol <=> S-Adenosyl-L-homocysteine + 5-Methoxy-2-methyl-3-(all-trans-polyprenyl)benzene-1,4-diol (R09737, EC 2.1.1.201). Catalysed by demethylmenaquinone methyltransferase / 2-methoxy-6-polyprenyl-1,4-benzoquinol methylase: A6J81_16640.
Step 8: 5-Methoxy-2-methyl-3-(all-trans-polyprenyl)benzene-1,4-diol => 3-Demethylubiquinol. 5-Methoxy-2-methyl-3-(all-trans-polyprenyl)benzene-1,4-diol + Reduced acceptor + Oxygen <=> 3-Demethylubiquinol + Acceptor + H2O (R12067, EC 1.14.99.60). Catalysed by 3-demethoxyubiquinol 3-hydroxylase: A6J81_09790.
Step 9: 3-Demethylubiquinol => Ubiquinol. S-Adenosyl-L-methionine + 3-Demethylubiquinol <=> S-Adenosyl-L-homocysteine + Ubiquinol (R12657, EC 2.1.1.64). Catalysed by 2-polyprenyl-6-hydroxyphenyl methylase / 3-demethylubiquinone-9 3-methyltransferase: A6J81_25000.

## Ubiquinone biosynthesis, O2-independent, prokaryotes, chorismate (+ polyprenyl-PP) => ubiquinol (module M00989, complete in this genome)
Step 1: Chorismate <=> 4-Hydroxybenzoate. Reaction R01302 (A6J81_15400), as in step 1 of module M00117.
Step 2: 4-Hydroxybenzoate + all-trans-Polyprenyl diphosphate => 4-Hydroxy-3-polyprenylbenzoate. Reaction R05000 (ubiA), as in step 2 of module M00117.
Step 3: 4-Hydroxy-3-polyprenylbenzoate => 2-Polyprenylphenol. Reaction R04985 (A6J81_16600, A6J81_22290, A6J81_24665), as in step 3 of module M00117.
Step 4: 2-Polyprenylphenol => 2-Polyprenyl-6-hydroxyphenol. 2-Polyprenylphenol + Prephenate + Acceptor <=> 2-Polyprenyl-6-hydroxyphenol + Phenylpyruvate + CO2 + Reduced acceptor (R13439, EC 1.97.1.15). Catalysed by 2-(all-trans-polyprenyl)phenol 6-hydroxylase (prephenate) UbiU: A6J81_20120; 2-(all-trans-polyprenyl)phenol 6-hydroxylase (prephenate) UbiV: A6J81_20115.
Step 5: 2-Polyprenyl-6-hydroxyphenol => 2-Polyprenyl-6-methoxyphenol. Reaction R08769 (A6J81_25000), as in step 5 of module M00117.
Step 6: 2-Polyprenyl-6-methoxyphenol => 2-Methoxy-6-all-trans-polyprenyl-1,4-benzoquinol. 2-Polyprenyl-6-methoxyphenol + Prephenate + Acceptor <=> 2-Methoxy-6-all-trans-polyprenyl-1,4-benzoquinol + Phenylpyruvate + CO2 + Reduced acceptor (R13440, EC 1.97.1.15). Catalysed by 2-(all-trans-polyprenyl)phenol 6-hydroxylase (prephenate) UbiU: A6J81_20120; 2-(all-trans-polyprenyl)phenol 6-hydroxylase (prephenate) UbiV: A6J81_20115.
Step 7: 2-Methoxy-6-all-trans-polyprenyl-1,4-benzoquinol => 5-Methoxy-2-methyl-3-(all-trans-polyprenyl)benzene-1,4-diol. Reaction R09737 (A6J81_16640), as in step 7 of module M00117.
Step 8: 5-Methoxy-2-methyl-3-(all-trans-polyprenyl)benzene-1,4-diol => 3-Demethylubiquinol. 5-Methoxy-2-methyl-3-(all-trans-polyprenyl)benzene-1,4-diol + Prephenate + Acceptor <=> 3-Demethylubiquinol + Phenylpyruvate + CO2 + Reduced acceptor (R13441, EC 1.97.1.15). Catalysed by 2-(all-trans-polyprenyl)phenol 6-hydroxylase (prephenate) UbiU: A6J81_20120; 2-(all-trans-polyprenyl)phenol 6-hydroxylase (prephenate) UbiV: A6J81_20115.
Step 9: 3-Demethylubiquinol => Ubiquinol. Reaction R12657 (A6J81_25000), as in step 9 of module M00117.

## Further reactions
- Phylloquinone => Phylloquinol. Phylloquinone + NADH + H+ <=> Phylloquinol + NAD+ (R03816, EC 1.6.5.2). Catalysed by NAD(P)H dehydrogenase (quinone): A6J81_07585; NAD(P)H dehydrogenase (quinone): A6J81_14440.
- Links 2-Polyprenyl-3-methyl-6-methoxy-1,4-benzoquinone and 2-Polyprenyl-3-methyl-5-hydroxy-6-methoxy-1,4-benzoquinone. 2-Polyprenyl-3-methyl-6-methoxy-1,4-benzoquinone + Reduced acceptor + Oxygen <=> 2-Polyprenyl-3-methyl-5-hydroxy-6-methoxy-1,4-benzoquinone + Acceptor + H2O (R08775, EC 1.14.13.-). Catalysed by 3-demethoxyubiquinol 3-hydroxylase: A6J81_09790.
- Menaquinone => Menaquinol. Menaquinone + H+ + NADH <=> Menaquinol + NAD+ (R02964, EC 1.6.5.2). Catalysed by NAD(P)H dehydrogenase (quinone): A6J81_07585; NAD(P)H dehydrogenase (quinone): A6J81_14440.
- 2-Polyprenyl-6-methoxyphenol + Oxygen <=> 2-Polyprenyl-6-methoxy-1,4-benzoquinone + H2O (R08773, EC 1.14.13.-). Catalysed by 2-octaprenyl-6-methoxyphenol hydroxylase: A6J81_21540.
- 2-Polyprenyl-6-methoxy-1,4-benzoquinone + S-Adenosyl-L-methionine <=> 2-Polyprenyl-3-methyl-6-methoxy-1,4-benzoquinone + S-Adenosyl-L-homocysteine (R08774). Catalysed by demethylmenaquinone methyltransferase / 2-methoxy-6-polyprenyl-1,4-benzoquinol methylase: A6J81_16640.

## Other genes on the map
- A6J81_20130: SCP2 domain-containing protein [K24843]

## Modules complete in this genome
- Menaquinone biosynthesis, chorismate (+ polyprenyl-PP) => menaquinol (M00116)
- Ubiquinone biosynthesis, prokaryotes, chorismate (+ polyprenyl-PP) => ubiquinol (M00117)
- Ubiquinone biosynthesis, O2-independent, prokaryotes, chorismate (+ polyprenyl-PP) => ubiquinol (M00989)
